L-methionine biosynthesis via salvage pathway in Monosporascus ibericus

Class: Amino-acid biosynthesis. Proteins placed by automatic annotation (unreviewed entries).

Sub-pathway: S-methyl-5-thio-alpha-D-ribose 1-phosphate from S-methyl-5'-thioadenosine (phosphorylase route)
Step 1 of 1: S-methyl-5'-thioadenosine phosphorylase (EC 2.4.2.28). Genes: DL764_005454 (A0A4Q4TC38)
  S-methyl-5'-thioadenosine + phosphate = 5-(methylsulfanyl)-alpha-D-ribose 1-phosphate + adenine [RHEA:11852]

Sub-pathway: L-methionine from S-methyl-5-thio-alpha-D-ribose 1-phosphate
Step 1 of 6: S-methyl-5-thioribose-1-phosphate isomerase (EC 5.3.1.23). Genes: MRI1 (DL764_007121, A0A4Q4T567)
  5-(methylsulfanyl)-alpha-D-ribose 1-phosphate = 5-(methylsulfanyl)-D-ribulose 1-phosphate [RHEA:19989]
Step 2 of 6: methylthioribulose 1-phosphate dehydratase (EC 4.2.1.109). Genes: MDE1 (DL764_007049, A0A4Q4T5E0)
  5-(methylsulfanyl)-D-ribulose 1-phosphate = 5-methylsulfanyl-2,3-dioxopentyl phosphate + H2O [RHEA:15549]
Step 3 of 6: acireductone synthase (EC 3.1.3.77). Genes: UTR4 (DL764_005616, A0A4Q4T8H1)
  5-methylsulfanyl-2,3-dioxopentyl phosphate + H2O = 1,2-dihydroxy-5-(methylsulfanyl)pent-1-en-3-one + phosphate [RHEA:21700]
Step 5 of 6: acireductone dioxygenase (Fe(2+)-requiring) (EC 1.13.11.54); acireductone dioxygenase (Ni(2+)-requiring) (EC 1.13.11.53). Genes: ADI1 (DL764_000868, A0A4Q4TV59)
  1,2-dihydroxy-5-(methylsulfanyl)pent-1-en-3-one + O2 = 4-methylsulfanyl-2-oxobutanoate + formate + 2 H(+) [RHEA:24504]
  1,2-dihydroxy-5-(methylsulfanyl)pent-1-en-3-one + O2 = 3-(methylsulfanyl)propanoate + CO + formate + 2 H(+) [RHEA:14161]
